UDP-alpha-D-glucuronate biosynthesis in Dickeya chrysanthemi Ech1591

Class: Nucleotide-sugar biosynthesis. Proteins placed by automatic annotation (unreviewed entries).

Sub-pathway: UDP-alpha-D-glucuronate from UDP-alpha-D-glucose
Step 1 of 1: UDP-glucose 6-dehydrogenase (EC 1.1.1.22). Genes: Dd1591_2849 (C6CNZ6)
  UDP-alpha-D-glucose + 2 NAD(+) + H2O = UDP-alpha-D-glucuronate + 2 NADH + 3 H(+) [RHEA:23596]
